Menaquinone biosynthesis in Algicella marina

Class: Quinol/quinone metabolism. Proteins placed by automatic annotation (unreviewed entries).

Sub-pathway: menaquinol from 1,4-dihydroxy-2-naphthoate
Step 2 of 2: demethylmenaquinone methyltransferase (EC 2.1.1.163); 2-methoxy-6-polyprenyl-1,4-benzoquinol methylase (EC 2.1.1.201). Genes: ubiE (GO499_16365, A0A6P1T4L1)
  a 2-demethylmenaquinol + S-adenosyl-L-methionine = a menaquinol + S-adenosyl-L-homocysteine + H(+) [RHEA:42640]
  a 2-methoxy-6-(all-trans-polyprenyl)benzene-1,4-diol + S-adenosyl-L-methionine = a 5-methoxy-2-methyl-3-(all-trans-polyprenyl)benzene-1,4-diol + S-adenosyl-L-homocysteine + H(+) [RHEA:28286]
